Glycerophospholipid metabolism - Thermodesulfovibrio yellowstonii
KEGG pathway tye00564
Organism: Thermodesulfovibrio yellowstonii (Prokaryotes > Bacteria > Nitrospirota > Thermodesulfovibrio)
Genes are placed on KEGG's reference pathway by orthology. The organism may not use every step.
Class: Metabolism > Lipid metabolism

## Phosphatidylethanolamine (PE) biosynthesis, PA => PS => PE (module M00093, complete in this genome)
Step 1: Phosphatidate => CDP-diacylglycerol. CTP + Phosphatidate <=> Diphosphate + CDP-diacylglycerol (R01799, EC 2.7.7.41). Catalysed by phosphatidate cytidylyltransferase: cdsA (THEYE_A0227).
Step 2: CDP-diacylglycerol => Phosphatidylserine. CDP-diacylglycerol + L-Serine <=> CMP + Phosphatidylserine (R01800, EC 2.7.8.8). Catalysed by CDP-diacylglycerol---serine O-phosphatidyltransferase: THEYE_A0651.
Step 3: Phosphatidylserine => Phosphatidylethanolamine. Phosphatidylserine <=> Phosphatidylethanolamine + CO2 (R02055, EC 4.1.1.65). Catalysed by phosphatidylserine decarboxylase: THEYE_A0652.

## Further reactions
sn-Glycerol 3-phosphate <=> Glycerone phosphate. sn-Glycerol 3-phosphate + NAD+ <=> Glycerone phosphate + NADH + H+ (R00842, EC 1.1.1.94). Catalysed by glycerol-3-phosphate dehydrogenase (NAD(P)+): THEYE_A0581.
1-Acyl-sn-glycerol 3-phosphate => Phosphatidate. Phosphatidate + CoA <=> 1-Acyl-sn-glycerol 3-phosphate + Acyl-CoA (R02241, EC 2.3.1.51). Catalysed by 1-acyl-sn-glycerol-3-phosphate acyltransferase: THEYE_A0219.
sn-Glycerol 3-phosphate <=> Glycerone phosphate. sn-Glycerol 3-phosphate + NADP+ <=> Glycerone phosphate + NADPH + H+ (R00844, EC 1.1.1.94). Catalysed by glycerol-3-phosphate dehydrogenase (NAD(P)+): THEYE_A0581.
sn-Glycerol 3-phosphate => 1-Acyl-sn-glycerol 3-phosphate. Acyl phosphate + sn-Glycerol 3-phosphate <=> 1-Acyl-sn-glycerol 3-phosphate + Orthophosphate (R12241, EC 2.3.1.275). Catalysed by acyl phosphate:glycerol-3-phosphate acyltransferase: THEYE_A0221.
CDP-diacylglycerol => Phosphatidylglycerophosphate. CDP-diacylglycerol + sn-Glycerol 3-phosphate <=> CMP + Phosphatidylglycerophosphate (R01801, EC 2.7.8.5). Catalysed by CDP-diacylglycerol---glycerol-3-phosphate 3-phosphatidyltransferase: pgsA (THEYE_A0222).
Phosphatidylglycerophosphate => Phosphatidylglycerol. Phosphatidylglycerophosphate + H2O <=> Phosphatidylglycerol + Orthophosphate (R02029, EC 3.1.3.27). Catalysed by phosphatidylglycerophosphatase A: THEYE_A0531.
CDP-diacylglycerol + Phosphatidylglycerol => Cardiolipin. Phosphatidylglycerol + CDP-diacylglycerol <=> Cardiolipin + CMP (R02030, EC 2.7.8.41). Catalysed by cardiolipin synthase (CMP-forming): THEYE_A0322.

## Modules complete in this genome
Phosphatidylethanolamine (PE) biosynthesis, PA => PS => PE (M00093)
